protocatechuate degradation III (para-cleavage pathway)

Organism: Listeria monocytogenes 10403S
Source: 10403s_RastCyc 1.0.2.1
This pathway was predicted computationally in this organism.

Identifier: PWY-6336
Synonyms: protocatechuate degradation via para-cleavage; protocatechuate 2,3-cleavage
Pathway class: Protocatechuate Degradation
Evidence: computational

Reaction steps:
1. protocatechuate + oxygen => H+ + 2-hydroxy-5-carboxymuconate-6-semialdehyde (EC 1.13.11; RXN-10882)
   no enzyme is linked to this step in the database
2. H+ + 2-hydroxy-5-carboxymuconate-6-semialdehyde => 2-hydroxymuconate-6-semialdehyde + CO2 (RXN-10883; spontaneous)
3. 2-hydroxymuconate-6-semialdehyde + H2O + NAD+ => (2Z,4E)-2-hydroxyhexa-2,4-dienedioate + NADH + 2 H+ (EC 1.2.1; RXN-8527)
   enzyme: 2-hydroxymuconate 6-semialdehyde dehydrogenase, encoded by gabD (LMRG_02013); evidence: computational, PMID 15189570
4. (2Z,4E)-2-hydroxyhexa-2,4-dienedioate => (3E)-2-oxohex-3-enedioate (EC 5.3.2.6; RXN-8529)
   enzyme: 4-oxalocrotonate tautomerase (EC 5.3.2.-); Xylose transport system permease protein xylH, encoded by LMRG_02705
5. (3E)-2-oxohex-3-enedioate + H+ => 2-oxopent-4-enoate + CO2 (EC 4.1.1.77; 4.1.1.77-RXN)
   no enzyme is linked to this step in the database

Genes (2): gabD, LMRG_02705
